Menaquinone biosynthesis in Celeribacter persicus

Class: Quinol/quinone metabolism. Proteins placed by automatic annotation (unreviewed entries).

Sub-pathway: menaquinol from 1,4-dihydroxy-2-naphthoate
Step 2 of 2: demethylmenaquinone methyltransferase (EC 2.1.1.163); 2-methoxy-6-polyprenyl-1,4-benzoquinol methylase (EC 2.1.1.201). Genes: ubiE (C8N42_103303, A0A2T5HTU8)
  a 2-demethylmenaquinol + S-adenosyl-L-methionine = a menaquinol + S-adenosyl-L-homocysteine + H(+) [RHEA:42640]
  a 2-methoxy-6-(all-trans-polyprenyl)benzene-1,4-diol + S-adenosyl-L-methionine = a 5-methoxy-2-methyl-3-(all-trans-polyprenyl)benzene-1,4-diol + S-adenosyl-L-homocysteine + H(+) [RHEA:28286]
